Gut microbiome atlas model msp_0366: Fructose and mannose metabolism
Organism: unclassified Caecibacter (metagenomic species pangenome msp_0366)
12 reactions.
The model file names no subsystems; reactions are grouped by the subsystem or pathway that their identifiers have in BiGG, VMH, KEGG or MetaCyc, so a group may be only a fragment of its pathway.

reaction | equation | compartment | EC | gene rule | PMID
ATP:D-glucose 6-phosphotransferase | ATP + D-Mannose => ADP + D-mannose-6-phosphate | cytosol | 2.7.1.1, 2.7.1.7 | - | -
D-Mannose 6-phosphate 1,6-phosphomutase | D-mannose-6-phosphate <=> D-Mannose1-phosphate | cytosol | 5.4.2.8 | - | -
alpha-D-Glucose:NADP+ 1-oxidoreductase | NADPH + D-Glucose + H+ => NADP + Sorbitol | cytosol | 1.1.1.21 | - | -
D-Glucitol:NAD+ 2-oxidoreductase | NAD + Sorbitol <=> NADH + H+ + D-Fructose | cytosol | 1.1.1.14, 1.1.1.15 | - | -
Protein-N(pai)-phosphohistidine:sugar N(pai)-phosphotransferase | H+ + D-Fructose + Protein N-pros-phosphohistidine => D-fructose-1-phosphate + Protein histidine | cytosol | 2.7.1.69 | - | -
ATP:D-fructose-1-phosphate 6-phosphotransferase | ATP + D-fructose-1-phosphate => ADP + D-fructose-1,6-bisphosphate | cytosol | 2.7.1.56 | - | -
D-Fructose 1-phosphate D-glyceraldehyde-3-phosphate-lyase | D-fructose-1-phosphate => Glycerone-phosphate + D-Glyceraldehyde | cytosol | 4.1.2.13 | - | -
L-Fuculose-1-phosphate lactaldehyde-lyase | L-Fuculose1-phosphate <=> Glycerone-phosphate + L-Lactaldehyde | cytosol | 4.1.2.17 | - | -
rxn01619 | 2-Dehydro-3-deoxy-L-rhamnonate <=> Pyruvate + L-Lactaldehyde | cytosol | 4.1.2.- | - | -
Protein-N(pai)-phosphohistidine:sugar N(pai)-phosphotransferase | H+ + Sorbitol + Protein N-pros-phosphohistidine => Sorbitol 6-phosphate + Protein histidine | cytosol | 2.7.1.69 | - | -
L-Fucose ketol-isomerase | L-Fucose <=> L-Fuculose | cytosol | 5.3.1.25 | - | -
L-fucose:NAD+ 1-oxidoreductase | NAD + L-Fucose <=> NADH + H+ + L-Fucono-1,5-lactone | cytosol | 1.1.1.122 | - | -